A KEGG organism pathway
Organism: Kineothrix sedimenti (Prokaryotes > Bacteria > Clostridia > Kineothrix)
Projected from a reference pathway through KEGG orthologs, so not all of it need apply to this organism.
Only part of this genome's gene assignments is listed here.

[Reaction sequence 1 (genes listed for only part of it)]
1. L-Aspartate => Iminoaspartate. Reaction R00481 or R07410 or R07407.
2. Iminoaspartate => Quinolinate. Quinolinate + 2 H2O + Orthophosphate <=> Iminoaspartate + Glycerone phosphate (R04292, EC 2.5.1.72). Catalysed by quinolinate synthase: nadA (V6984_19780).
3. Quinolinate => Nicotinate D-ribonucleotide. Nicotinate D-ribonucleotide + Diphosphate + CO2 <=> Quinolinate + 5-Phospho-alpha-D-ribose 1-diphosphate (R03348, EC 2.4.2.19). Catalysed by nicotinate-nucleotide pyrophosphorylase (carboxylating): nadC (V6984_19770).
4. Nicotinate D-ribonucleotide <=> Deamino-NAD+. ATP + Nicotinate D-ribonucleotide <=> Diphosphate + Deamino-NAD+ (R03005, EC 2.7.7.18). Catalysed by nicotinate-nucleotide adenylyltransferase: nadD (V6984_11595).
5. Deamino-NAD+ => NAD+. Reaction R00189 or R00257.

[Further reactions]
* Nicotinate D-ribonucleotide => Nicotinate D-ribonucleoside. Nicotinate D-ribonucleotide + H2O <=> Nicotinate D-ribonucleoside + Orthophosphate (R03346, EC 3.1.3.5). Catalysed by 5'/3'-nucleotidase: surE (V6984_01530).
* Nicotinamide D-ribonucleotide <=> NAD+. ATP + Nicotinamide D-ribonucleotide <=> Diphosphate + NAD+ (R00137, EC 2.7.7.18). Catalysed by nicotinate-nucleotide adenylyltransferase: nadD.
* Nicotinamide D-ribonucleotide => Nicotinamide-beta-riboside. Nicotinamide D-ribonucleotide + H2O <=> Nicotinamide-beta-riboside + Orthophosphate (R02323, EC 3.1.3.5). Catalysed by 5'/3'-nucleotidase: surE.

The pathway described above: Nicotinate and nicotinamide metabolism - Kineothrix sedimenti
KEGG pathway ksi00760
Class: Metabolism > Metabolism of cofactors and vitamins
